Pyrroloquinoline quinone biosynthesis in Fulvimarina endophytica

Class: Cofactor biosynthesis. Proteins placed by automatic annotation (unreviewed entries).

Member: pyrroloquinoline-quinone synthase (EC 1.3.3.11). Genes: pqqC (DYI37_15480, A0A371X0C2)
  6-(2-amino-2-carboxyethyl)-7,8-dioxo-1,2,3,4,7,8-hexahydroquinoline-2,4-dicarboxylate + 3 O2 = pyrroloquinoline quinone + 2 H2O2 + 2 H2O + H(+) [RHEA:10692]
Member: PqqA peptide cyclase (EC 1.21.98.4). Genes: pqqE (DYI37_15470, A0A371X071)
  [PQQ precursor protein] + S-adenosyl-L-methionine = E-Y cross-linked-[PQQ precursor protein] + 5'-deoxyadenosine + L-methionine + H(+) [RHEA:56836]
Other members. Genes: pqqA (DYI37_15490, A0A371X0E1), pqqB (DYI37_15485, A0A371X0E2), pqqD (DYI37_15475, A0A371X0S6)
